MapMan bin: Vesicle trafficking > multi-pathway trafficking regulation > vesicle tethering > RAB-GTPase guanyl-nucleotide exchange
Species: Spirodela polyrhiza
Database: MapMan bin assignment (MapMan store resource 545)
Identifier: 22.5.2.3
Parent bin: Vesicle trafficking > multi-pathway trafficking regulation > vesicle tethering
Child terms with annotated genes: Vesicle trafficking > multi-pathway trafficking regulation > vesicle tethering > RAB-GTPase guanyl-nucleotide exchange > RAB-H1 GTPase nucleotide exchange factor (LOT) (1)

Vesicle trafficking > multi-pathway trafficking regulation > vesicle tethering > RAB-GTPase guanyl-nucleotide exchange > RAB-H1 GTPase nucleotide exchange factor (LOT) (1):
- spipo21g0023800
